Taurine and hypotaurine metabolism in unclassified Clostridiales 2 (metagenomic species pangenome msp_1262)
Subsystem of Gut microbiome atlas model msp_1262, a genome-scale metabolic model of unclassified Clostridiales 2 (metagenomic species pangenome msp_1262). It holds 3 reactions.
The model file names no subsystems; reactions are grouped by the subsystem or pathway that their identifiers have in BiGG, VMH, KEGG or MetaCyc, so a group may be only a fragment of its pathway.

- Phosphate + Acetyl-CoA + H+ <=> CoA + Acetylphosphate in the cytosol. Acetyl-CoA:orthophosphate acetyltransferase (EC 2.3.1.8), no gene assigned.
- ADP + Acetylphosphate => ATP + Acetate + H+ in the cytosol. ATP:acetate phosphotransferase (EC 2.7.2.1, 2.7.2.15), no gene assigned.
- H2O + NAD + 3-Sulfinoalanine => NADH + H+ + L-Cysteate in the cytosol. rxn01758, no gene assigned.